EMBL GEMs Gynuella sunshinyii YC6258: Methylglyoxal Metabolism
Organism: Gynuella sunshinyii YC6258
4 reactions and 7 genes.
The model file names no subsystems; reactions are grouped by the subsystem or pathway that their identifiers have in BiGG, VMH, KEGG or MetaCyc, so a group may be only a fragment of its pathway.

reaction | equation | compartment | EC | gene rule | PMID
Methylglyoxal synthase | Dihydroxyacetone phosphate → Methylglyoxal + Phosphate | cytosol | 4.2.3.3 | WP_044617355.1 (can also be spontaneous) | -
Aldose reductase (methylglyoxal) | H+ + Methylglyoxal + NADPH → Acetol + NADP+ | cytosol | 1.1.1.- | WP_044619864.1 | -
Lactoylglutathione lyase | Reduced glutathione + Methylglyoxal → (R)-S-Lactoylglutathione | cytosol | 4.4.1.5 | WP_044615946.1 or WP_044616107.1 | -
Hydroxyacylglutathione hydrolase | H2O + (R)-S-Lactoylglutathione → Reduced glutathione + H+ + D-Lactate | cytosol | 3.1.2.6 | WP_044618427.1 or WP_052830308.1 or WP_082070733.1 | -

Genes: WP_044619864.1, WP_044618427.1, WP_052830308.1, WP_082070733.1, WP_044615946.1, WP_044616107.1, WP_044617355.1